A KEGG organism pathway
Organism: Mycoplasma tauri (Prokaryotes > Bacteria > Mycoplasmatota > Mycoplasma)
Genes are placed on KEGG's reference pathway by orthology. The organism may not use every step.
Only part of this genome's gene assignments is listed here.

Genes:
  ligA (JS510_01715): DNA ligase (NAD+) [K01972; EC 6.5.1.2]
  dnaE (JS510_01360): DNA polymerase III subunit alpha [K02337; EC 2.7.7.7]
  dnaX (JS510_03035): DNA polymerase III subunit gamma/tau [K02343; EC 2.7.7.7]
  JS510_01775: UvrD-helicase domain-containing protein [K03657; EC 5.6.2.4]

The pathway described above: Mismatch repair - Mycoplasma tauri
KEGG pathway mtau03430
Class: Genetic Information Processing > Replication and repair

DNA mismatch repair (MMR) is a highly conserved biological pathway that plays a key role in maintaining genomic stability. MMR corrects DNA mismatches generated during DNA replication, thereby preventing mutations from becoming permanent in dividing cells. MMR also suppresses homologous recombination and was recently shown to play a role in DNA damage signaling. Defects in MMR are associated with genome-wide instability, predisposition to certain types of cancer including HNPCC, resistance to certain chemotherapeutic agents, and abnormalities in meiosis and sterility in mammalian systems. The Escherichia coli MMR pathway has been extensively studied and is well characterized. In E. coli, the mismatch-activated MutS-MutL-ATP complex licenses MutH to incise the nearest unmethylated GATC sequence. UvrD and an exonuclease generate a gap. This gap is filled by pol III and DNA ligase. The GATC sites are then methylated by Dam. Several human MMR proteins have been identified based on their homology to E. coli MMR proteins. These include human homologs of MutS and MutL. Although E. coli MutS and MutL proteins are homodimers, human MutS and MutL homologs are heterodimers. The role of hemimethylated dGATC sites as a signal for strand discrimination is not conserved from E. coli to human. Human MMR is presumed to be nick-directed in vivo, and is thought to discriminate daughter and template strands using a strand-specific nick.
